Organism: Arabidopsis thaliana

Receptors in cell-cell communication lists:
1. ANX2 (Receptor-like protein kinase ANXUR2): listed by PlantPhoneDB; from orthologs
2. AT2G21480: listed by PlantPhoneDB; from orthologs
3. AT2G23200: listed by PlantPhoneDB; from orthologs
4. AT2G39360: listed by PlantPhoneDB; from orthologs
5. AT4G39110: listed by PlantPhoneDB; from orthologs
6. AT5G24010: listed by PlantPhoneDB; from orthologs
7. AT5G38990: listed by PlantPhoneDB; from orthologs
8. AT5G39000: listed by PlantPhoneDB; from orthologs
9. AT5G39020: listed by PlantPhoneDB; from orthologs
10. AT5G39030: listed by PlantPhoneDB; from orthologs
11. AT5G61350: listed by PlantPhoneDB; from orthologs
12. FER (Receptor-like protein kinase FERONIA): listed by PlantPhoneDB; from orthologs
13. HERK1 (Receptor-like protein kinase HERK 1): listed by PlantPhoneDB; from orthologs
14. HERK2: listed by PlantPhoneDB; from orthologs
15. THE1 (Receptor-like protein kinase THESEUS 1): listed by PlantPhoneDB; from orthologs

Ligand: ANX1
Protein name: Receptor-like protein kinase ANXUR1